Glycogen metabolism in Anas zonorhyncha

Class: Glycan biosynthesis. Proteins placed by automatic annotation (unreviewed entries).

Other members. Genes: ENSAZOG00000008257.1 (A0A8B9UQM5), ENSAZOG00000004965.1 (A0A8B9VN56), ENSAZOG00000019172.1 (A0A8B9VXC8)
